Vitamin A metabolism in Streptococcus infantarius subsp infantarius CJ18
Subsystem of AGORA2 Streptococcus infantarius subsp infantarius CJ18, a genome-scale metabolic model of Streptococcus infantarius subsp infantarius CJ18, version 2.01. It holds 4 reactions and 4 genes.

1. Retinol Dehydrogenase (All-Trans) (RDH1), EC 1.1.1.1, 1.1.1.105
   NAD+ + All-trans-Retinol ⇌ H+ + NADH + All-trans-Retinal  (cytosol)
   Genes: SINF_RS01220
   Rhea 21287; KEGG R02124; MetaNetX MNXR103439

2. Retinol Isomerase (11-Cis) (RETI1), EC 5.2.1.7
   All-trans-Retinol ⇌ 11-cis-retinol  (cytosol)
   Genes: tpiA [WP_006532716.1]
   MetaNetX MNXR104002

3. Long-Chain-Alcohol O-Fatty-Acyltransferase (HMR_6671), EC 2.3.1.75, 2.3.1.76, 2.3.1.135
   Palmitoyl-CoA (n-C16:0CoA) + 11-cis-retinol ⇌ 11-Cis-Retinyl-Palmitate + CoA  (cytosol)
   Genes: pta [WP_006532050.1] or SINF_RS04495
   KEGG R08381

4. Acyl-CoA:retinol O-acyltransferase (RTNLAT)
   Acyl coenzyme A + All-trans-Retinol ⇌ Retinyl Ester + CoA + H+  (cytosol)
   Genes: pta [WP_006532050.1] or SINF_RS04495